# Estrogen signaling pathway - Chionomys nivalis (European snow vole)
KEGG pathway cnl04915
Organism: Chionomys nivalis (European snow vole) (Eukaryotes > Animals > Mammals > Rodents)
Genes are placed on KEGG's reference pathway by orthology. The organism may not use every step.
Only part of this genome's gene assignments is listed here.
Class: Organismal Systems > Endocrine system

[Interactions and regulation (reference wiring, genes placed by orthology)]
  Estradiol-17beta binds Esr1/Esr2.
  130881613 [GNAS] activates Src and Adcy1 group (Adcy1, Adcy2, Adcy3, Adcy4, Adcy5, Adcy6, Adcy7, Adcy8, Adcy9).
  Src activates Mmp2.
  Mmp2 activates Hbegf.
  Hbegf activates Hbegf.
  Hbegf activates Egfr.
  Egfr activates Shc1 group (Shc1, Shc2, Shc3, Shc4) and Pik3ca group (Pik3ca, Pik3cb, Pik3cd, Pik3r2, Pik3r3, Pik3r1).
  Shc1 group activates Grb2.
  Grb2 activates Sos2/Sos1.
  Sos2/Sos1 activates Hras/Kras/Nras.
  Hras/Kras/Nras activates Raf1.
  Raf1 activates Map2k1.
  Map2k1 activates Mapk1/Mapk3.
  Mapk1/Mapk3 activates Esr1/Esr2 and Creb1 group (Creb1, Atf2, Atf4, Creb3l2, Creb3l1, Creb3, Creb3l4, Creb5, Atf6b, 130876082 [CREB3], 130876108 [CREB3]) by phosphorylation.
  Esr1/Esr2 binds Fos/Jun/Sp1.
  Pik3ca group indirectly activates Akt2/Akt3/Akt1.
  Adcy1 group activates 3',5'-Cyclic AMP.
  3',5'-Cyclic AMP activates Prkaca/Prkacb.
  Prkaca/Prkacb inhibits Raf1.
  The complex of Ncoa1/Ncoa2/Ncoa3 + Esr1/Esr2 induces expression of Bcl2, Ebag9, Krt16 group (Krt16, Krt12, Krt40, 130877194 [KRT1], 130877200 [KRT1]), Ctsd and Pgr.
  The complex of Ncoa1/Ncoa2/Ncoa3 + Esr1/Esr2 induces expression of Pgr.
  Pomc activates Oprm1.
  Oprm1 activates Gnai1/Gnai2/Gnai3.
  Gnai1/Gnai2/Gnai3 activates Kcnj3 group (Kcnj3, Kcnj6, Kcnj9, Kcnj5).
  4-Aminobutanoate activates Gabbr2/Gabbr1.
  Gabbr2/Gabbr1 activates Gnai1/Gnai2/Gnai3.
  130879335 [GNAQ] activates Plcb3 group (Plcb3, Plcb4, Plcb1, Plcb2).
  Plcb3 group activates Diacylglycerol and D-myo-Inositol 1,4,5-trisphosphate.
  D-myo-Inositol 1,4,5-trisphosphate activates Itpr1/Itpr2.
  Diacylglycerol activates Prkcd.
  Prkcd activates Adcy1 group.
  Prkaca/Prkacb inhibits Kcnj3 group.
  Prkaca/Prkacb activates Creb1 group by phosphorylation.
  Calcium cation activates 130873132 [CALM].
  130873132 [CALM] activates Nos3.
  Nos3 activates Nitric oxide.
  Nitric oxide activates Creb1 group.
  Estradiol-17beta activates Esr1/Esr2.
  Esr1/Esr2 activates Src.
  Src activates Pik3ca group and Hras/Kras/Nras.
  Akt2/Akt3/Akt1 activates Nos3.

[Genes]
  Pik3ca (130865845): phosphatidylinositol-4,5-bisphosphate 3-kinase catalytic subunit alpha/beta/delta [K00922; EC 2.7.1.153]
  Pik3cb (130873443): phosphatidylinositol-4,5-bisphosphate 3-kinase catalytic subunit alpha/beta/delta [K00922; EC 2.7.1.153]
  Pik3cd (130883854): phosphatidylinositol-4,5-bisphosphate 3-kinase catalytic subunit alpha/beta/delta [K00922; EC 2.7.1.153]
  Ctsd (130880229): cathepsin D [K01379; EC 3.4.23.5]
  Mmp2 (130863516): matrix metalloproteinase-2 (gelatinase A) [K01398; EC 3.4.24.24]
  Bcl2 (130874323): apoptosis regulator Bcl-2 [K02161]
  130873132: calmodulin-1-like [K02183]
  Pik3r2 (130862594): phosphoinositide-3-kinase regulatory subunit alpha/beta/delta [K02649]
  Pik3r3 (130883455): phosphoinositide-3-kinase regulatory subunit alpha/beta/delta [K02649]
  Pik3r1 (130887180): phosphoinositide-3-kinase regulatory subunit alpha/beta/delta [K02649]
  Hras (130879458): GTPase HRas [K02833]
  Sos2 (130882494): son of sevenless [K03099]
  Sos1 (130889027): son of sevenless [K03099]
  130862456: heat shock 70 kDa protein 1-like [K03283]
  Oprm1 (130869453): mu-type opioid receptor [K04215]
  Prkaca (130863702): protein kinase A [K04345; EC 2.7.11.11]
  Prkacb (130889394): protein kinase A [K04345; EC 2.7.11.11]
  Egfr (130875410): epidermal growth factor receptor [K04361; EC 2.7.10.1]
  Grb2 (130878630): growth factor receptor-bound protein 2 [K04364]
  Raf1 (130886275): RAF proto-oncogene serine/threonine-protein kinase [K04366; EC 2.7.11.1]
  Map2k1 (130872680): mitogen-activated protein kinase kinase 1 [K04368; EC 2.7.12.2]
  Mapk1 (130870805): mitogen-activated protein kinase 1/3 [K04371; EC 2.7.11.24]
  Mapk3 (130879475): mitogen-activated protein kinase 1/3 [K04371; EC 2.7.11.24]
  Atf4 (130888772): cyclic AMP-dependent transcription factor ATF-4 [K04374]
  Fos (130883146): proto-oncogene protein c-fos [K04379]
  Jun (130884233): transcription factor AP-1 [K04448]
  Atf2 (130864646): cyclic AMP-dependent transcription factor ATF-2 [K04450]
  Akt2 (130862153): RAC serine/threonine-protein kinase [K04456; EC 2.7.11.1]
  Akt3 (130874822): RAC serine/threonine-protein kinase [K04456; EC 2.7.11.1]
  Akt1 (130882484): RAC serine/threonine-protein kinase [K04456; EC 2.7.11.1]
  Gabbr2 (130888017): gamma-aminobutyric acid type B receptor [K04615]
  Gabbr1 (130890449): gamma-aminobutyric acid type B receptor [K04615]
  Gnai1 (130866963): guanine nucleotide-binding protein G(i) subunit alpha [K04630]
  Gnai2 (130872781): guanine nucleotide-binding protein G(i) subunit alpha [K04630]
  Gnai3 (130890223): guanine nucleotide-binding protein G(i) subunit alpha [K04630]
  130881613: guanine nucleotide-binding protein G(s) subunit alpha [K04632]
  130879335: guanine nucleotide-binding protein G(q) subunit alpha [K04634]
  Sp1 (130888676): transcription factor Sp1 [K04684]
  Itpr1 (130869356): inositol 1,4,5-triphosphate receptor type 1 [K04958]
  Itpr2 (130888731): inositol 1,4,5-triphosphate receptor type 2 [K04959]
  Kcnj3 (130864914): potassium inwardly-rectifying channel subfamily J member 3 [K04997]
  Kcnj5 (130873282): potassium inwardly-rectifying channel subfamily J member 5 [K04999]
  Kcnj6 (130871034): potassium inwardly-rectifying channel subfamily J member 6 [K05000]
  Kcnj9 (130875083): potassium inwardly-rectifying channel subfamily J member 9 [K05002]
  Pomc (130883495): proopiomelanocortin [K05228]
  Src (130881201): tyrosine-protein kinase Src [K05704; EC 2.7.10.2]
  Plcb3 (130879697): phosphatidylinositol phospholipase C, beta [K05858; EC 3.1.4.11]
  Plcb4 (130881153): phosphatidylinositol phospholipase C, beta [K05858; EC 3.1.4.11]
  Plcb1 (130881178): phosphatidylinositol phospholipase C, beta [K05858; EC 3.1.4.11]
  Plcb2 (130881701): phosphatidylinositol phospholipase C, beta [K05858; EC 3.1.4.11]
  Creb1 (130864321): cyclic AMP-responsive element-binding protein 1 [K05870]
  Prkcd (130874379): novel protein kinase C delta type [K06068; EC 2.7.11.13]
  Shc1 (130889391): SHC-transforming protein 1 [K06279]
  130877194: keratin, type I cytoskeletal 42 isoform X1 [K07604]
  130877200: keratin, type I cytoskeletal 28 [K07604]
  Krt16 (130877225): keratin, type I cytoskeletal 16 isoform X1 [K07604]
  Krt12 (130877451): keratin, type I cytoskeletal 12 [K07604]
  Krt40 (130877867): keratin, type I cytoskeletal 40 isoform X1 [K07604]
  Kras (130872316): GTPase KRas [K07827]
  Nras (130889791): GTPase NRas [K07828]
  Adcy1 (130875491): adenylate cyclase 1 [K08041; EC 4.6.1.1]
  Adcy2 (130887307): adenylate cyclase 2 [K08042; EC 4.6.1.1]
  Adcy3 (130873203): adenylate cyclase 3 [K08043; EC 4.6.1.1]
  Adcy4 (130885219): adenylate cyclase 4 [K08044; EC 4.6.1.1]
  Adcy5 (130871078): adenylate cyclase 5 [K08045; EC 4.6.1.1]
  Adcy6 (130888520): adenylate cyclase 6 [K08046; EC 4.6.1.1]
  Adcy7 (130863342): adenylate cyclase 7 [K08047; EC 4.6.1.1]
  Adcy8 (130888580): adenylate cyclase 8 [K08048; EC 4.6.1.1]
  Adcy9 (130876878): adenylate cyclase 9 [K08049; EC 4.6.1.1]
  Hbegf (130886695): heparin-binding EGF-like growth factor [K08523]
  Esr1 (130870239): estrogen receptor alpha [K08550]
  Esr2 (130882527): estrogen receptor beta [K08551]
  Pgr (130873231): progesterone receptor [K08556]
  Creb5 (130879277): cyclic AMP-responsive element-binding protein 5 [K09047]
  130876082: cyclic AMP-responsive element-binding protein 3 [K09048]
  130876108: cyclic AMP-responsive element-binding protein 3 [K09048]
  Creb3l2 (130879071): cyclic AMP-responsive element-binding protein 3 [K09048]
  Creb3l1 (130881356): cyclic AMP-responsive element-binding protein 3 [K09048]
  Creb3 (130888190): cyclic AMP-responsive element-binding protein 3 [K09048]
  Creb3l4 (130889670): cyclic AMP-responsive element-binding protein 3 [K09048]
  Atf6b (130862206): cyclic AMP-dependent transcription factor ATF-6 beta [K09049]
  Ncoa1 (130866985): nuclear receptor coactivator 1 [K09101; EC 2.3.1.48]
  Hsp90b1 (130866322): heat shock protein 90kDa beta [K09487]
  Fkbp5 (130861916): FK506-binding protein 4/5 [K09571; EC 5.2.1.8]
  Fkbp4 (130887315): FK506-binding protein 4/5 [K09571; EC 5.2.1.8]
  Ncoa2 (130887743): nuclear receptor coactivator 2 [K11255]
  Ncoa3 (130881144): nuclear receptor coactivator 3 [K11256; EC 2.3.1.48]
  Nos3 (130875673): nitric-oxide synthase, endothelial [K13242; EC 1.14.13.39]
  Shc2 (130875808): SHC-transforming protein 2 [K17447]
  Shc3 (130886139): SHC-transforming protein 3 [K17448]
  Shc4 (130881688): SHC-transforming protein 4 [K17449]
  Ebag9 (130889184): estrogen receptor-binding fragment-associated gene 9 protein [K22455]
